A KEGG organism pathway
Organism: Candidatus Nitrospira inopinata (Prokaryotes > Bacteria > Nitrospirota > Nitrospira)
Genes are placed on KEGG's reference pathway by orthology. The organism may not use every step.

## Genes
  nth (NITINOP_1639): Endonuclease III [K10773; EC 3.2.2.-, 4.2.99.18]
  nth (NITINOP_2786): Endonuclease III [K10773; EC 3.2.2.-, 4.2.99.18]
  mutY (NITINOP_2029): Endonuclease III [K03575; EC 3.2.2.31]
  NITINOP_0354: putative 3-methyladenine DNA glycosylase [K03652; EC 3.2.2.21]
  mutM (NITINOP_0231): DNA-formamidopyrimidine glycosylase and DNA-(Apurinic or apyrimidinic site) lyase [K10563; EC 3.2.2.23, 4.2.99.18]
  alkA (NITINOP_0162): DNA-3-methyladenine glycosylase [K01247; EC 3.2.2.21]
  NITINOP_1239: conserved protein of unknown function [K21929; EC 3.2.2.27]
  udgA (NITINOP_1989): Uracil-DNA glycosylase [K21929; EC 3.2.2.27]
  xthA (NITINOP_1431): Exodeoxyribonuclease III [K01142; EC 3.1.11.2]
  polA (NITINOP_1635): DNA polymerase I [K02335; EC 2.7.7.7]
  recJ (NITINOP_3288): Single-stranded-DNA-specific exonuclease RecJ [K07462; EC 3.1.-.-]
  ligA (NITINOP_2058): DNA ligase [K01972; EC 6.5.1.2]

This pathway is Base excision repair - Candidatus Nitrospira inopinata.
KEGG pathway nio03410
Class: Genetic Information Processing > Replication and repair

Base excision repair (BER) is the predominant DNA damage repair pathway for the processing of small base lesions, derived from oxidation and alkylation damages. BER is normally defined as DNA repair initiated by lesion-specific DNA glycosylases and completed by either of the two sub-pathways: short-patch BER where only one nucleotide is replaced and long-patch BER where 2-13 nucleotides are replaced. Each sub-pathway of BER relies on the formation of protein complexes that assemble at the site of the DNA lesion and facilitate repair in a coordinated fashion. This process of complex formation appears to provide an increase in specificity and efficiency to the BER pathway, thereby facilitating the maintenance of genome integrity by preventing the accumulation of highly toxic repair intermediates.
